Phosphatidylcholine biosynthesis in Porphyridium purpureum

Class: Phospholipid metabolism. Proteins placed by automatic annotation (unreviewed entries).

Member: phosphatidylethanolamine N-methyltransferase (EC 2.1.1.17); phosphatidyl-N-methylethanolamine N-methyltransferase (EC 2.1.1.71). Genes: FVE85_3886 (A0A5J4YR14)
  a 1,2-diacyl-sn-glycero-3-phosphoethanolamine + S-adenosyl-L-methionine = a 1,2-diacyl-sn-glycero-3-phospho-N-methylethanolamine + S-adenosyl-L-homocysteine + H(+) [RHEA:11164]
  a 1,2-diacyl-sn-glycero-3-phospho-N-methylethanolamine + S-adenosyl-L-methionine = a 1,2-diacyl-sn-glycero-3-phospho-N,N-dimethylethanolamine + S-adenosyl-L-homocysteine + H(+) [RHEA:32735]
  a 1,2-diacyl-sn-glycero-3-phospho-N,N-dimethylethanolamine + S-adenosyl-L-methionine = a 1,2-diacyl-sn-glycero-3-phosphocholine + S-adenosyl-L-homocysteine + H(+) [RHEA:32739]
Other members. Genes: FVE85_1472 (A0A5J4YJ34), FVE85_8255 (A0A5J4YM84), FVE85_4281 (A0A5J4YSJ9)
